# Redox homeostasis > thiol-based redox regulation > thioredoxin reductase activities

Organism: Physcomitrium patens
Source: MapMan bin assignment (MapMan store resource 542)

Redox homeostasis > thiol-based redox regulation > thioredoxin reductase activities > NADPH-dependent thioredoxin reductase (NTRC) (5):
pp3c8_10210v3.1, pp3s30_820v3.1, pp3c20_5530v3.1, pp3c8_10250v3.1, pp3c23_21190v3.1

Redox homeostasis > thiol-based redox regulation > thioredoxin reductase activities > ferredoxin-dependent thioredoxin reductase (FTR) complex (6):
- pp3c26_13800v3.1
- pp3c26_13840v3.1
- pp3c3_28450v3.1
- pp3c4_19340v3.1
- pp3c4_29510v3.1
- pp3c4_31020v3.1

Identifier: 10.4.1
Parent bin: Redox homeostasis > thiol-based redox regulation
Child terms with annotated genes: Redox homeostasis > thiol-based redox regulation > thioredoxin reductase activities > NADPH-dependent thioredoxin reductase (NTRC) (5); Redox homeostasis > thiol-based redox regulation > thioredoxin reductase activities > ferredoxin-dependent thioredoxin reductase (FTR) complex (6)
